# Zosma68g00830 targets

Organism: Zostera marina
Source: PlantRegMap
Method: promoter scan with the factor's binding motif, no further support

Genes with the motif in their promoter (409):
Zosma100g00110, Zosma100g00300, Zosma1012g00010, Zosma101g00200, Zosma101g00700, Zosma103g00720, Zosma104g00120, Zosma106g00100, Zosma106g00480, Zosma106g00610, Zosma106g00730, Zosma107g00490, Zosma107g00730, Zosma108g00050, Zosma108g00150, Zosma10g00120, Zosma10g00150, Zosma10g00320, Zosma10g00330, Zosma10g00680, Zosma10g00690, Zosma110g00050, Zosma111g00190, Zosma111g00390, Zosma113g00350,
Zosma113g00510, Zosma114g00860, Zosma114g01030, Zosma114g01080, Zosma114g01090, Zosma116g00380, Zosma116g00900, Zosma118g00490, Zosma118g00500, Zosma119g00180, Zosma11g01190, Zosma11g01210, Zosma123g00610, Zosma123g00690, Zosma125g00600, Zosma127g00240, Zosma1285g00010, Zosma128g00030, Zosma129g00100, Zosma12g00310, Zosma12g00470, Zosma12g00480, Zosma132g00040, Zosma132g00180, Zosma133g00450,
Zosma133g00500, Zosma134g00190, Zosma135g00320, Zosma135g00490, Zosma136g00230, Zosma137g00170, Zosma137g00380, Zosma138g00090, Zosma13g00340, Zosma13g00400, Zosma13g01010, Zosma13g01040, Zosma143g00190, Zosma144g00030, Zosma145g00050, Zosma146g00720, Zosma147g00170, Zosma148g00100, Zosma149g00110, Zosma14g01130, Zosma150g00110, Zosma150g00140, Zosma154g00270, Zosma155g00360, Zosma155g00370,
Zosma15g00840, Zosma15g01650, Zosma15g01660, Zosma160g00290, Zosma161g00110, Zosma161g00320, Zosma163g00020, Zosma163g00200, Zosma165g00180, Zosma168g00090, Zosma169g00310, Zosma16g00850, Zosma16g00940, Zosma16g01570, Zosma16g01650, Zosma173g00060, Zosma173g00130, Zosma174g00020, Zosma175g00030, Zosma175g00230, Zosma176g00100, Zosma177g00450, Zosma179g00200, Zosma181g00330, Zosma181g00340,
Zosma182g00290, Zosma183g00440, Zosma189g00110, Zosma189g00540, Zosma199g00030, Zosma199g00340, Zosma19g01280, Zosma1g00090, Zosma1g00100, Zosma1g00360, Zosma1g01250, Zosma1g02390, Zosma1g02810, Zosma1g03030, Zosma1g03270, Zosma200g00100, Zosma201g00020, Zosma201g00040, Zosma201g00160, Zosma205g00290, Zosma205g00390, Zosma205g00410, Zosma208g00090, Zosma208g00320, Zosma209g00070,
Zosma20g00190, Zosma20g00830, Zosma20g01240, Zosma213g00010, Zosma213g00030, Zosma214g00040, Zosma214g00330, Zosma215g00240, Zosma216g00120, Zosma216g00160, Zosma216g00170, Zosma21g00750, Zosma21g01050, Zosma222g00150, Zosma224g00150, Zosma224g00350, Zosma225g00180, Zosma225g00230, Zosma225g00290, Zosma225g00310, Zosma22g00110, Zosma22g00370, Zosma22g00380, Zosma22g00400, Zosma22g00880,
Zosma230g00070, Zosma230g00390, Zosma234g00010, Zosma236g00160, Zosma237g00020, Zosma237g00130, Zosma237g00150, Zosma23g00970, Zosma23g01090, Zosma23g01390, Zosma240g00160, Zosma241g00290, Zosma244g00120, Zosma24g00510, Zosma24g00580, Zosma255g00160, Zosma257g00020, Zosma257g00050, Zosma25g00030, Zosma25g00120, Zosma25g01360, Zosma263g00010, Zosma264g00210, Zosma267g00040, Zosma26g00090,
Zosma26g00100, Zosma271g00170, Zosma27g00610, Zosma27g00630, Zosma27g00780, Zosma27g00900, Zosma287g00270, Zosma287g00280, Zosma289g00360, Zosma289g00370, Zosma289g00430, Zosma28g00940, Zosma28g00950, Zosma294g00210, Zosma298g00060, Zosma299g00020, Zosma29g00750, Zosma29g00940, Zosma2g00110, Zosma2g01500, Zosma2g01690, Zosma2g01790, Zosma2g02800, Zosma2g03530, Zosma302g00040,
Zosma306g00160, Zosma30g00050, Zosma30g00230, Zosma30g01050, Zosma30g01250, Zosma314g00140, Zosma31g00250, Zosma31g00970, Zosma31g01570, Zosma320g00010, Zosma321g00010, Zosma3266g00010, Zosma32g00190, Zosma32g00520, Zosma32g00870, Zosma32g00960, Zosma338g00050, Zosma33g00560, Zosma340g00130, Zosma342g00100, Zosma343g00020, Zosma347g00030, Zosma34g00030, Zosma34g00200, Zosma355g00010,
Zosma356g00140, Zosma363g00030, Zosma373g00120, Zosma374g00130, Zosma377g00040, Zosma37g00890, Zosma37g00900, Zosma37g01020, Zosma388g00040, Zosma388g00180, Zosma38g00260, Zosma38g00900, Zosma38g00910, Zosma38g00980, Zosma38g01010, Zosma38g01020, Zosma38g01040, Zosma38g01090, Zosma38g01110, Zosma397g00010, Zosma39g00110, Zosma39g00500, Zosma39g00540, Zosma3g00330, Zosma3g00370,
Zosma3g00670, Zosma3g00760, Zosma3g01540, Zosma3g01720, Zosma3g01820, Zosma408g00050, Zosma40g00090, Zosma40g00420, Zosma418g00060, Zosma418g00070, Zosma418g00130, Zosma418g00140, Zosma418g00160, Zosma418g00170, Zosma41g00590, Zosma41g00850, Zosma41g01110, Zosma42g00810, Zosma42g00820, Zosma42g01140, Zosma42g01360, Zosma44g00600, Zosma44g00790, Zosma450g00090, Zosma461g00090,
Zosma462g00120, Zosma46g00430, Zosma46g00450, Zosma47g00200, Zosma47g00610, Zosma48g00420, Zosma495g00040, Zosma49g00310, Zosma49g00520, Zosma49g00950, Zosma4g00070, Zosma4g00760, Zosma4g00770, Zosma4g01470, Zosma4g01940, Zosma506g00020, Zosma50g00310, Zosma50g00320, Zosma50g00610, Zosma51g00340, Zosma52g01080, Zosma52g01190, Zosma53g01030, Zosma545g00040, Zosma545g00050,
Zosma54g00370, Zosma54g00680, Zosma558g00030, Zosma563g00060, Zosma567g00030, Zosma56g01270, Zosma58g00390, Zosma58g00450, Zosma58g00460, Zosma58g01090, Zosma59g00100, Zosma59g00490, Zosma59g00500, Zosma59g00530, Zosma5g01120, Zosma5g02020, Zosma5g02030, Zosma5g02140, Zosma5g02480, Zosma5g03030, Zosma60g00440, Zosma60g00560, Zosma617g00010, Zosma61g00100, Zosma61g00140,
Zosma64g00630, Zosma64g00930, Zosma65g00370, Zosma65g00490, Zosma65g00710, Zosma65g00720, Zosma65g00750, Zosma67g00090, Zosma67g00210, Zosma67g00680, Zosma68g00420, Zosma69g00110, Zosma69g00660, Zosma69g00710, Zosma69g00920, Zosma6g00600, Zosma6g00610, Zosma6g00630, Zosma6g00890, Zosma6g01320, Zosma6g01470, Zosma6g01750, Zosma6g01980, Zosma6g02440, Zosma70g00330,
Zosma70g00340, Zosma70g00350, Zosma70g00410, Zosma72g00450, Zosma74g00220, Zosma74g00270, Zosma75g00440, Zosma76g00300, Zosma76g00490, Zosma76g00520, Zosma76g01000, Zosma77g00500, Zosma784g00010, Zosma78g00570, Zosma79g00130, Zosma79g00380, Zosma79g00430, Zosma79g00440, Zosma7g00050, Zosma7g00950, Zosma7g01020, Zosma7g01200, Zosma80g00360, Zosma81g00110, Zosma81g00660,
Zosma81g01110, Zosma82g00350, Zosma83g00120, Zosma83g00410, Zosma83g00430, Zosma84g00640, Zosma85g00100, Zosma85g00510, Zosma85g00700, Zosma85g00980, Zosma85g01300, Zosma86g00180, Zosma86g00650, Zosma87g00340, Zosma87g00400, Zosma87g00590, Zosma88g00080, Zosma89g00600, Zosma8g00590, Zosma8g00610, Zosma91g00460, Zosma91g00640, Zosma920g00010, Zosma921g00010, Zosma92g00630,
Zosma93g00080, Zosma94g00100, Zosma970g00020, Zosma98g00190, Zosma99g00600, Zosma9g00120, Zosma9g00220, Zosma9g00830, Zosma9g01310
